Phenylalanine metabolism in Lysinibacillus fusiformis ZC1
Subsystem of AGORA2 Lysinibacillus fusiformis ZC1, a genome-scale metabolic model of Lysinibacillus fusiformis ZC1, version 2.01. It holds 15 reactions and 29 genes.
Reactions are grouped by the subsystem they have in other AGORA2 strains.

1. 3-deoxy-D-arabino-heptulosonate 7-phosphate synthetase, EC 4.1.2.15
   D-Erythrose 4-phosphate + Water + Phosphoenolpyruvate => 2-Dehydro-3-deoxy-D-arabino-heptonate 7-phosphate + hydrogenphosphate  (cytoplasm)
   Genes: unknown genes and BFZC1_RS05015
   MetaNetX MNXR1486

2. 3-dehydroquinate synthase, EC 4.2.3.4
   2-Dehydro-3-deoxy-D-arabino-heptonate 7-phosphate => 3-Dehydroquinate + hydrogenphosphate  (cytoplasm)
   Genes: BFZC1_RS20215 or WP_004232645.1
   MetaNetX MNXR1594

3. 3-dehydroquinate dehydratase, irreversible, EC 4.2.1.10
   3-Dehydroquinate => 3-Dehydroshikimate + Water  (cytoplasm)
   Genes: BFZC1_RS16200 or WP_004231111.1
   MetaNetX MNXR55233

4. shikimate dehydrogenase, EC 1.1.1.25
   3-Dehydroshikimate + proton + Nicotinamide adenine dinucleotide phosphate - reduced <=> Nicotinamide adenine dinucleotide phosphate + Shikimate  (cytoplasm)
   Genes: BFZC1_RS06505 or WP_004226879.1
   MetaNetX MNXR55917

5. shikimate kinase, EC 2.7.1.71
   ATP + Shikimate => ADP + proton + Shikimate 5-phosphate  (cytoplasm)
   Genes: 714961.3.3287_1.peg
   MetaNetX MNXR4842

6. 3-phosphoshikimate 1-carboxyvinyltransferase, EC 2.5.1.19
   Phosphoenolpyruvate + Shikimate 5-phosphate <=> 5-O-(1-Carboxyvinyl)-3-phosphoshikimate + hydrogenphosphate  (cytoplasm)
   Genes: 714961.3.4123.peg
   MetaNetX MNXR4464

7. chorismate synthase, EC 4.2.3.5
   5-O-(1-Carboxyvinyl)-3-phosphoshikimate => chorismate + hydrogenphosphate  (cytoplasm)
   Genes: 714961.3.4118_9.peg
   MetaNetX MNXR1160

8. chorismate mutase, EC 5.4.99.5
   chorismate => Prephenate  (cytoplasm)
   Genes: 714961.3.1036_10.peg or 714961.3.4120_11.peg
   MetaNetX MNXR1159

9. L-arogenate:2-oxoglutarate aminotransferase, EC 2.6.1.57
   L-Arogenate + Oxaloacetate <=> L-aspartate + Prephenate  (cytoplasm)
   Genes: 714961.3.1745_21.peg or 714961.3.1832_21.peg or 714961.3.2533_21.peg or 714961.3.2955_21.peg or 714961.3.3391_21.peg or 714961.3.3392_21.peg or 714961.3.3610_21.peg or 714961.3.3662_21.peg or 714961.3.3681_21.peg or 714961.3.4021_21.peg or 714961.3.4121_17_20.peg or 714961.3.4121_17_20.peg or 714961.3.4205_21.peg
   MetaNetX MNXR8691

10. prephenate dehydratase, EC 4.2.1.51
   proton + Prephenate => Carbon dioxide + Water + keto-phenylpyruvate  (cytoplasm)
   Genes: 714961.3.1259_13.peg
   MetaNetX MNXR4404

11. D-Phenylalanine:2-oxoglutarate aminotransferase
   2-Oxoglutarate + D-Phenylalanine <=> D-Glutamate + keto-phenylpyruvate  (cytoplasm)
   Genes: WP_004226078.1

12. Phenylalanine Transaminase, EC 2.6.1.1, 2.6.1.42, 2.6.1.5, 2.6.1.57, 2.6.1.58, 2.6.1.9
   2-Oxoglutarate + L-phenylalanine <=> L-glutamate + keto-phenylpyruvate  (cytoplasm)
   Genes: 714961.3.1745_21.peg or 714961.3.1832_21.peg or 714961.3.2533_21.peg or 714961.3.2955_21.peg or 714961.3.3391_21.peg or 714961.3.3392_21.peg or 714961.3.3610_21.peg or 714961.3.3662_21.peg or 714961.3.3681_21.peg or 714961.3.4021_21.peg or 714961.3.4121_17_20.peg or 714961.3.4121_17_20.peg or 714961.3.4205_21.peg
   Rhea 25155; KEGG R00694; MetaNetX MNXR102631

13. 2-hydroxy-6-ketonona-2,4-dienedioic acid hydrolase, EC 3.7.1.-
   Water + 2-Hydroxy-6-oxonona-2,4-diene-1,9-dioate => proton + 2-Oxopent-4-enoate + Succinate  (cytoplasm)
   Genes: BFZC1_RS16660
   MetaNetX MNXR71753

14. 2-hydroxy-6-ketononotrienedioate hydrolase, EC 3.7.1.14
   Water + 2-hydroxy-6-ketononatrienedioate => Fumarate + proton + 2-Oxopent-4-enoate  (cytoplasm)
   Genes: BFZC1_RS16660
   MetaNetX MNXR79300

15. L-Phenylalanine ammonia-lyase
   L-phenylalanine <=> trans-Cinnamate + Ammonium  (cytoplasm)
   Genes: WP_004233806.1 or BFZC1_RS22440

Genes: 714961.3.1036_10.peg, 714961.3.4120_11.peg, 714961.3.4118_9.peg, BFZC1_RS05015, BFZC1_RS20215, WP_004232645.1, BFZC1_RS16200, WP_004231111.1, BFZC1_RS16660, 714961.3.1745_21.peg, 714961.3.1832_21.peg, 714961.3.2533_21.peg, 714961.3.2955_21.peg, 714961.3.3391_21.peg, 714961.3.3392_21.peg, 714961.3.3610_21.peg, 714961.3.3662_21.peg, 714961.3.3681_21.peg, 714961.3.4021_21.peg, 714961.3.4121_17_20.peg, 714961.3.4205_21.peg, WP_004226078.1, 714961.3.1259_13.peg, 714961.3.4123.peg, WP_004233806.1, BFZC1_RS22440, BFZC1_RS06505, WP_004226879.1, 714961.3.3287_1.peg